DNA replication in Enterococcus termitis

Class: Genetic information processing. Proteins placed by automatic annotation (unreviewed entries).

Member: ribonucleoside-diphosphate reductase (EC 1.17.4.1). Genes: BCR25_11835 (A0A1E5GAG6), BCR25_11840 (A0A1E5GAJ2)
  a 2'-deoxyribonucleoside 5'-diphosphate + [thioredoxin]-disulfide + H2O = a ribonucleoside 5'-diphosphate + [thioredoxin]-dithiol [RHEA:23252]
